Thiamine diphosphate biosynthesis in Jeotgalibaca ciconiae

Class: Cofactor biosynthesis. Proteins placed by automatic annotation (unreviewed entries).

Sub-pathway: 4-methyl-5-(2-phosphoethyl)-thiazole from 5-(2-hydroxyethyl)-4-methylthiazole
Step 1 of 1: hydroxyethylthiazole kinase (EC 2.7.1.50). Genes: thiM (EJN90_07495, A0A3Q9BMD4)
  5-(2-hydroxyethyl)-4-methylthiazole + ATP = 4-methyl-5-(2-phosphooxyethyl)-thiazole + ADP + H(+) [RHEA:24212]

Sub-pathway: thiamine phosphate from 4-amino-2-methyl-5-diphosphomethylpyrimidine and 4-methyl-5-(2-phosphoethyl)-thiazole
Step 1 of 1: thiamine phosphate synthase (EC 2.5.1.3). Genes: thiE (EJN90_07490, A0A3Q9BKF1)
  2-[(2R,5Z)-2-carboxy-4-methylthiazol-5(2H)-ylidene]ethyl phosphate + 4-amino-2-methyl-5-(diphosphooxymethyl)pyrimidine + 2 H(+) = thiamine phosphate + CO2 + diphosphate [RHEA:47844]
  2-(2-carboxy-4-methylthiazol-5-yl)ethyl phosphate + 4-amino-2-methyl-5-(diphosphooxymethyl)pyrimidine + 2 H(+) = thiamine phosphate + CO2 + diphosphate [RHEA:47848]
  4-methyl-5-(2-phosphooxyethyl)-thiazole + 4-amino-2-methyl-5-(diphosphooxymethyl)pyrimidine + H(+) = thiamine phosphate + diphosphate [RHEA:22328]

Not placed at a step:
Member: tRNA uracil 4-sulfurtransferase (EC 2.8.1.4). Genes: thiI (EJN90_10950, A0A3S9HCR1)
  [ThiI sulfur-carrier protein]-S-sulfanyl-L-cysteine + a uridine in tRNA + 2 reduced [2Fe-2S]-[ferredoxin] + ATP + H(+) = [ThiI sulfur-carrier protein]-L-cysteine + a 4-thiouridine in tRNA + 2 oxidized [2Fe-2S]-[ferredoxin] + AMP + diphosphate [RHEA:24176]
  [ThiS sulfur-carrier protein]-C-terminal Gly-Gly-AMP + S-sulfanyl-L-cysteinyl-[cysteine desulfurase] + AH2 = [ThiS sulfur-carrier protein]-C-terminal-Gly-aminoethanethioate + L-cysteinyl-[cysteine desulfurase] + A + AMP + 2 H(+) [RHEA:43340]
